DTDP-L-rhamnose biosynthesis in Bifidobacterium minimum

Class: Carbohydrate biosynthesis. Proteins placed by automatic annotation (unreviewed entries).

Other members. Genes: BMIN_1510 (A0A087BLE4)
